CTP biosynthesis via salvage pathway in Streptococcus pseudoporcinus LQ 940-04

Class: Pyrimidine metabolism. Proteins placed by automatic annotation (unreviewed entries).

Sub-pathway: CTP from cytidine
Step 1 of 3: uridine/cytidine kinase (EC 2.7.1.48). Genes: udk (STRPS_0398, G5K8V0)
  uridine + ATP = UMP + ADP + H(+) [RHEA:16825]
  cytidine + ATP = CMP + ADP + H(+) [RHEA:24674]
